Organism: Hordeum vulgare subsp. vulgare
Source: BarleyCyc enzyme list, placed on PMN pathways by enzyme name (computationally predicted pathway/genome database)

Reactions in order:
1. UDP-α-D-galactose <=> UDP-α-D-glucose (EC 5.1.3.2)
   enzyme: UDP-glucose 4-epimerase, encoded by HORVU.MOREX.r3.5HG0498000, HORVU.MOREX.r3.1HG0095170, HORVU.MOREX.r3.5HG0473520
   follows step 4
2. β-D-galactopyranose => α-D-galactopyranose (EC 5.1.3.3)
   enzyme: aldose 1-epimerase, encoded by HORVU.MOREX.r3.2HG0128240, HORVU.MOREX.r3.3HG0307460, HORVU.MOREX.r3.7HG0662100, HORVU.MOREX.r3.7HG0663810, HORVU.MOREX.r3.2HG0173050, HORVU.MOREX.r3.2HG0173060, HORVU.MOREX.r3.2HG0173080, HORVU.MOREX.r3.2HG0173090, HORVU.MOREX.r3.2HG0173120, HORVU.MOREX.r3.2HG0173160
3. α-D-galactopyranose + ATP => H+ + α-D-galactose 1-phosphate + ADP (EC 2.7.1.6)
   enzyme: galactokinase, encoded by HORVU.MOREX.r3.5HG0529320
4. UDP-α-D-glucose + α-D-galactose 1-phosphate => UDP-α-D-galactose + α-D-glucopyranose 1-phosphate (EC 2.7.7.12)
   no enzyme is linked to this step in the database
   follows step 1
5. α-D-glucopyranose 1-phosphate <=> D-glucopyranose 6-phosphate (EC 5.4.2.2)
   enzyme: phosphoglucomutase, encoded by HORVU.MOREX.r3.7HG0712700, HORVU.MOREX.r3.4HG0337230, HORVU.MOREX.r3.5HG0447350

Genes (17): HORVU.MOREX.r3.5HG0498000, HORVU.MOREX.r3.1HG0095170, HORVU.MOREX.r3.5HG0473520, HORVU.MOREX.r3.2HG0128240, HORVU.MOREX.r3.3HG0307460, HORVU.MOREX.r3.7HG0662100, HORVU.MOREX.r3.7HG0663810, HORVU.MOREX.r3.2HG0173050, HORVU.MOREX.r3.2HG0173060, HORVU.MOREX.r3.2HG0173080, HORVU.MOREX.r3.2HG0173090, HORVU.MOREX.r3.2HG0173120, HORVU.MOREX.r3.2HG0173160, HORVU.MOREX.r3.5HG0529320, HORVU.MOREX.r3.7HG0712700, HORVU.MOREX.r3.4HG0337230, HORVU.MOREX.r3.5HG0447350

This is the pathway D-galactose degradation I (Leloir pathway)

Identifier: PWY-6317
Synonyms: Leloir pathway
Pathway class: Galactose Degradation
Linked pathways: β-D-galactopyranose -> lactose degradation III; α-D-glucopyranose 1-phosphate -> glucose and glucose-1-phosphate degradation; D-glucopyranose 6-phosphate -> glycolysis I (from glucose 6-phosphate)
Evidence in the reference record: experimental

Summary (from the reference record of this pathway):
Summary from MetaCyc: The enzymes of the Leloir pathway (here named galactose degradation I (Leloir pathway)) catalyze the conversion of D-galactose to the more metabolically versatile D-glucopyranose 6-phosphate. This pathway is required since galactose itself cannot be used for glycolysis directly. In most organisms five enzymes are required to catalyze this conversion: a galactose-1-epimerase, a galactokinase, a galactose-1-phosphate uridylyltransferase, a UDP-glucose 4-epimerase, and a β-phosphoglucomutase. Galactose-1-epimerase participates by producing the galactokinase substrate α-D-galactose from its β-anomer [PMID 8647345]. The only product of this pathway is β-D-glucose 6-phosphate. The other product, UDP-α-D-glucose, is consumed by galactose-1-phosphate uridylyltransferase, forming a cycle. The cycle requires an initial amount of UDP-α-D-glucose, which is produced by EC 2.7.7.9, UTP—glucose-1-phosphate uridylyltransferase. The only difference between this pathway and the one described in D-galactose degradation V (Leloir pathway) is at the end of the pathway. Here α-D-glucose 1-phosphate first mutarotates spontaneously to form β-D-glucose 1-phosphate, which is converted to β-D-glucose 6-phosphate by EC 5.4.2.6, β-phosphoglucomutase. In D-galactose degradation V (Leloir pathway) α-D-glucose 1-phosphate is converted directly to D-glucopyranose 6-phosphate by the action of EC 5.4.2.2, phosphoglucomutase (α-D-glucose-1,6-bisphosphate-dependent) or EC 5.4.2.5, phosphoglucomutase (glucose-cofactor).
